Ribosome 50S subunit in Candidatus Tokpelaia hoelldoblerii

Genome GCA_002005325.1 (Alphaproteobacteria); 31 of 33 orthologous groups present.

- RplA, Ribosomal protein L1 (COG0081): BHV28_05740 (AQS41280.1, 232 aa)
- RplB, Ribosomal protein L2 (COG0090): BHV28_05420 (AQS41249.1, 277 aa)
- RplC, Ribosomal protein L3 (COG0087): BHV28_05390 (AQS41246.1, 246 aa)
- RplD, Ribosomal protein L4 (COG0088): BHV28_05400 (AQS41247.1, 207 aa)
- RplE, Ribosomal protein L5 (COG0094): BHV28_05510 (AQS41258.1, 185 aa)
- RplF, Ribosomal protein L6P/L9E (COG0097): BHV28_05540 (AQS41261.1, 177 aa)
- RplI, Ribosomal protein L9 (COG0359): BHV28_04990 (AQS41210.1, 193 aa)
- RplJ, Ribosomal protein L10 (COG0244): BHV28_05750 (AQS41281.1, 172 aa)
- RplK, Ribosomal protein L11 (COG0080): BHV28_05730 (AQS41279.1, 142 aa)
- RplL, Ribosomal protein L7/L12 (COG0222): BHV28_05760 (AQS41282.1, 125 aa)
- RplM, Ribosomal protein L13 (COG0102): BHV28_06050 (AQS41310.1, 154 aa)
- RplN, Ribosomal protein L14 (COG0093): BHV28_05490 (AQS41256.1, 122 aa)
- RplO, Ribosomal protein L15 (COG0200): BHV28_05580 (AQS41265.1, 155 aa)
- RplP, Ribosomal protein L16/L10AE (COG0197): BHV28_05460 (AQS41253.1, 137 aa)
- RplQ, Ribosomal protein L17 (COG0203): BHV28_05640 (AQS41271.1, 141 aa)
- RplR, Ribosomal protein L18 (COG0256): BHV28_05550 (AQS41262.1, 120 aa)
- RplS, Ribosomal protein L19 (COG0335): BHV28_00290 (AQS40755.1, 149 aa)
- RplT, Ribosomal protein L20 (COG0292): BHV28_00630 (AQS40789.1, 133 aa)
- RplU, Ribosomal protein L21 (COG0261): BHV28_01820 (AQS40905.1, 143 aa)
- RplV, Ribosomal protein L22 (COG0091): BHV28_05440 (AQS41251.1, 129 aa)
- RplW, Ribosomal protein L23 (COG0089): BHV28_05410 (AQS41248.1, 98 aa)
- RplX, Ribosomal protein L24 (COG0198): BHV28_05500 (AQS41257.1, 104 aa)
- RplY, Ribosomal protein L25 (general stress protein Ctc) (COG1825): BHV28_12050 (AQS41891.1, 228 aa)
- RpmA, Ribosomal protein L27 (COG0211): BHV28_01830 (AQS40906.1, 89 aa)
- RpmB, Ribosomal protein L28 (COG0227): BHV28_01730 (AQS40898.1, 97 aa)
- RpmC, Ribosomal protein L29 (COG0255): BHV28_05470 (AQS41254.1, 66 aa)
- RpmD, Ribosomal protein L30/L7E (COG1841): BHV28_05570 (AQS41264.1, 68 aa)
- RpmE, Ribosomal protein L31 (COG0254): BHV28_17020 (AQS42372.1, 73 aa)
- RpmF, Ribosomal protein L32 (COG0333): BHV28_01060 (AQS40832.1, 59 aa)
- RpmG, Ribosomal protein L33 (COG0267): BHV28_06000 (AQS41305.1, 55 aa)
- RpmI, Ribosomal protein L35 (COG0291): BHV28_00640 (AQS40790.1, 66 aa)
Not found in this genome: RpmH (COG0230), RpmJ (COG0257)
